One subsystem of EMBL GEMs Mycobacterium arosiense ATCC BAA 1401 DSM 45069, a genome-scale metabolic model of Mycobacterium arosiense ATCC BAA 1401 DSM 45069: 7 reactions and 5 genes.
The model file names no subsystems; reactions are grouped by the subsystem or pathway that their identifiers have in BiGG, VMH, KEGG or MetaCyc, so a group may be only a fragment of its pathway.

1. Acyl Carrier Protein Synthase, EC 3.6.1.-
   CoA + H2O -> 2 H+ + Pantetheine 4'-phosphate + Adenosine 3',5'-bisphosphate  (cytosol)
   Genes: WP_083063969.1

2. Hydroxymethylpyrimidine kinase (CTP)
   4-Amino-5-hydroxymethyl-2-methylpyrimidine + CTP -> 4-Amino-2-methyl-5-phosphomethylpyrimidine + CDP + H+  (cytosol)
   Genes: WP_083064244.1

3. Hydroxymethylpyrimidine kinase (UTP)
   4-Amino-5-hydroxymethyl-2-methylpyrimidine + UTP -> 4-Amino-2-methyl-5-phosphomethylpyrimidine + H+ + UDP  (cytosol)
   Genes: WP_083064244.1

4. Hydroxymethylpyrimidine kinase (GTP)
   4-Amino-5-hydroxymethyl-2-methylpyrimidine + GTP -> 4-Amino-2-methyl-5-phosphomethylpyrimidine + GDP + H+  (cytosol)
   Genes: WP_083064244.1

5. 2C-methyl-D-erythritol 2,4 cyclodiphosphate dehydratase
   2-C-methyl-D-erythritol 2,4-cyclodiphosphate + H+ + Ferredoxin (reduced form 4:2) -> 1-hydroxy-2-methyl-2-(E)-butenyl 4-diphosphate + H2O + Ferredoxin (oxidized form 4:2)  (cytosol)
   Genes: WP_083065144.1

6. 5,10-methylenetetrahydrofolate reductase (FADH2), EC 1.7.99.5
   FADH2 + H+ + 5,10-Methylenetetrahydrofolate -> 5-Methyltetrahydrofolate + FAD  (cytosol)
   Genes: WP_083063236.1

7. Phosphopantothenate-cysteine ligase, EC 6.3.2.5
   D-4'-Phosphopantothenate + CTP + L-Cysteine -> N-((R)-4-Phosphopantothenoyl)-L-cysteine + CDP + H+ + Phosphate  (cytosol)
   Genes: WP_083067186.1

Subsystem: Vitamins and Cofactor Biosynthesis